LPS O-antigen biosynthesis in Biostraticola tofi

Class: Bacterial outer membrane biogenesis. Proteins placed by automatic annotation (unreviewed entries).

Member: dTDP-4-dehydrorhamnose reductase (EC 1.1.1.133). Genes: EDC52_10991 (A0A4R3YL83)
  dTDP-beta-L-rhamnose + NADP(+) = dTDP-4-dehydro-beta-L-rhamnose + NADPH + H(+) [RHEA:21796]
Member: UDP-N-acetylglucosamine--undecaprenyl-phosphate N-acetylglucosaminephosphotransferase (EC 2.7.8.33). Genes: wecA (EDC52_108127, A0A4R3YN29)
  di-trans,octa-cis-undecaprenyl phosphate + UDP-N-acetyl-alpha-D-glucosamine = N-acetyl-alpha-D-glucosaminyl-di-trans,octa-cis-undecaprenyl diphosphate + UMP [RHEA:28090]
